Cell cycle organisation > mitosis and meiosis > meiotic recombination > meiotic crossover > RTR Holliday junction dissolution complex > non-catalytic component RMI1
Salvia bowleyana, MapMan bin assignment (PLAZA 5.0)

Identifier: 13.3.5.5.3.3
Parent bin: Cell cycle organisation > mitosis and meiosis > meiotic recombination > meiotic crossover > RTR Holliday junction dissolution complex

Genes assigned to this bin (1):
- SalBow5G0795
